Organism: Thermosulfidibacter takaii ABI70S6. Proteins placed by automatic annotation (unreviewed entries).

Sub-pathway: L-threonine from L-aspartate
Step 1 of 5: aspartate kinase (EC 2.7.2.4). Genes: lysC (TST_1260, A0A0S3QUP7)
  L-aspartate + ATP = 4-phospho-L-aspartate + ADP [RHEA:23776]
Step 2 of 5: aspartate-semialdehyde dehydrogenase (EC 1.2.1.11). Genes: asd (TST_0912, A0A0S3QTP8)
  L-aspartate 4-semialdehyde + phosphate + NADP(+) = 4-phospho-L-aspartate + NADPH + H(+) [RHEA:24284]
Step 3 of 5: homoserine dehydrogenase (EC 1.1.1.3). Genes: hom (TST_1755, A0A0S3QW32)
  L-homoserine + NADP(+) = L-aspartate 4-semialdehyde + NADPH + H(+) [RHEA:15761]
Step 5 of 5: threonine synthase (EC 4.2.3.1). Genes: thrC (TST_1739, A0A0S3QW22)
  O-phospho-L-homoserine + H2O = L-threonine + phosphate [RHEA:10840]

Pathway: L-threonine biosynthesis (amino-acid biosynthesis) in Thermosulfidibacter takaii ABI70S6.
